Nucleotide Salvage Pathway in Pasteurella skyensis DSM 24204
Subsystem of EMBL GEMs Pasteurella skyensis DSM 24204, a genome-scale metabolic model of Pasteurella skyensis DSM 24204. It holds 118 reactions and 44 genes.
The model file names no subsystems; reactions are grouped by the subsystem or pathway that their identifiers have in BiGG, VMH, KEGG or MetaCyc, so a group may be only a fragment of its pathway.

reaction | equation | compartment | EC | gene rule | PMID
23PDE2pp: 2',3'-cyclic-nucleotide phosphodiesterase (UMP) (periplasm) | 2',3'-Cyclic UMP + H2O → 3'-UMP + H+ | periplasm | 3.1.4.16 | A6B44_RS00905 | -
3NTD2pp: 3'-nucleotidase (UMP) (periplasm) | 3'-UMP + H2O → Phosphate + Uridine | periplasm | 3.1.3.6 | A6B44_RS00905 | -
23PDE4pp: 2',3'-cyclic-nucleotide phosphodiesterase (CMP) (periplasm) | 2',3'-Cyclic CMP + H2O → 3'-cmp + H+ | periplasm | 3.1.4.16 | A6B44_RS00905 | -
3NTD4pp: 3'-nucleotidase (CMP) (periplasm) | 3'-cmp + H2O → Cytidine + Phosphate | periplasm | 3.1.3.6 | A6B44_RS00905 | -
23PDE7pp: 2',3'-cyclic-nucleotide phosphodiesterase (AMP) (periplasm) | 2',3'-Cyclic AMP + H2O → 3'-AMP + H+ | periplasm | 3.1.4.16 | A6B44_RS00905 | -
3NTD7pp: 3'-nucleotidase (AMP) (periplasm) | 3'-AMP + H2O → Adenosine + Phosphate | periplasm | 3.1.3.6 | A6B44_RS00905 | -
23PDE9pp: 2',3'-cyclic-nucleotide phosphodiesterase (GMP) (periplasm) | 2',3'-Cyclic GMP + H2O → 3'-GMP + H+ | periplasm | 3.1.4.16 | A6B44_RS00905 | -
3NTD9pp: 3'-nucleotidase (GMP) (periplasm) | 3'-GMP + H2O → Guanosine + Phosphate | periplasm | 3.1.3.6 | A6B44_RS00905 | -
ADK1: Adenylate kinase | AMP + ATP ⇌ 2 ADP | cytosol | 2.7.4.3 | adk | -
ADK3: Adentylate kinase (GTP) | AMP + GTP ⇌ ADP + GDP | cytosol | 2.7.4.4 | adk | -
ADNCYC: Adenylate cyclase | ATP → CAMP + Diphosphate | cytosol | 4.6.1.1 | A6B44_RS07125 | -
PDE1: 3',5'-cyclic-nucleotide phosphodiesterase | CAMP + H2O → AMP + H+ | cytosol | 3.1.4.53 | cpdA | -
AP4AS: Ap4A synthetase | 2 ATP + H+ → P1,P4-Bis(5'-adenosyl) tetraphosphate + Diphosphate | cytosol | 2.7.7 | lysS | -
AP4AH: Ap4A hydrolase | P1,P4-Bis(5'-adenosyl) tetraphosphate + H2O → 2 ADP + 2 H+ | cytosol | 3.6.1.41 | apaH | -
ATPHs: ATP amine hydrolysis (spontaneous) | ATP + H+ + H2O → ITP + Ammonium | cytosol | 3.5.4.18 | none (spontaneous) | -
ADK4: Adentylate kinase (ITP) | AMP + ITP ⇌ ADP + IDP | cytosol | - | adk | -
NTP10: Nucleoside-triphosphatase (ITP) | H2O + ITP → H+ + IDP + Phosphate | cytosol | 3.6.1.5 | rsgA | -
NTPP9: Nucleoside triphosphate pyrophosphorylase (itp) | H2O + ITP → H+ + IMP + Diphosphate | cytosol | 3.6.1.8 | rdgB | -
NTD11: 5'-nucleotidase (IMP) | H2O + IMP → Inosine + Phosphate | cytosol | 3.1.3.5 | surE or ushA | -
PUNP5: Purine-nucleoside phosphorylase (Inosine) | Inosine + Phosphate ⇌ Hypoxanthine + Alpha-D-Ribose 1-phosphate | cytosol | 2.4.2.15 | deoD | -
HXPRT: Hypoxanthine phosphoribosyltransferase (Hypoxanthine) | Hypoxanthine + 5-Phospho-alpha-D-ribose 1-diphosphate → IMP + Diphosphate | cytosol | 2.4.2.8 | hpt or gpt | -
PUNP6: Purine-nucleoside phosphorylase (Deoxyinosine) | Deoxyinosine + Phosphate ⇌ 2-Deoxy-D-ribose 1-phosphate + Hypoxanthine | cytosol | 2.4.2.4 | deoD | -
DURIPP: Deoxyuridine phosphorylase | Deoxyuridine + Phosphate ⇌ 2-Deoxy-D-ribose 1-phosphate + Uracil | cytosol | 2.4.2.4 | deoD | -
PUNP2: Purine-nucleoside phosphorylase (Deoxyadenosine) | Deoxyadenosine + Phosphate ⇌ 2-Deoxy-D-ribose 1-phosphate + Adenine | cytosol | 2.4.2.1 | deoD | -
PUNP4: Purine-nucleoside phosphorylase (Deoxyguanosine) | Deoxyguanosine + Phosphate ⇌ 2-Deoxy-D-ribose 1-phosphate + Guanine | cytosol | 2.4.2.4 | deoD | -
TMDPP: Thymidine phosphorylase | Phosphate + Thymidine ⇌ 2-Deoxy-D-ribose 1-phosphate + Thymine | cytosol | 2.4.2.4 | - | -
GUAPRT: Guanine phosphoribosyltransferase | Guanine + 5-Phospho-alpha-D-ribose 1-diphosphate → GMP + Diphosphate | cytosol | 2.4.2.8 | hpt or gpt | -
GK1: Guanylate kinase (GMP:ATP) | ATP + GMP ⇌ ADP + GDP | cytosol | 2.7.4.8 | gmk | -
NTD9: 5'-nucleotidase (GMP) | GMP + H2O → Guanosine + Phosphate | cytosol | 3.1.3.5 | surE or ushA | -
PUNP3: Purine-nucleoside phosphorylase (Guanosine) | Guanosine + Phosphate ⇌ Guanine + Alpha-D-Ribose 1-phosphate | cytosol | 2.4.2.15 | deoD | -
PUNP1: Purine-nucleoside phosphorylase (Adenosine) | Adenosine + Phosphate ⇌ Adenine + Alpha-D-Ribose 1-phosphate | cytosol | 2.4.2.1 | deoD | -
ADPT: Adenine phosphoribosyltransferase | Adenine + 5-Phospho-alpha-D-ribose 1-diphosphate → AMP + Diphosphate | cytosol | 2.4.2.8 | apt | -
PUNP7: Purine-nucleoside phosphorylase (Xanthosine) | Phosphate + Xanthosine ⇌ Alpha-D-Ribose 1-phosphate + Xanthine | cytosol | 2.4.2.1 | deoD | -
PYNP2r: Pyrimidine-nucleoside phosphorylase (uracil) | Phosphate + Uridine ⇌ Alpha-D-Ribose 1-phosphate + Uracil | cytosol | 2.4.2.3 | udp | -
UPPRT: Uracil phosphoribosyltransferase | 5-Phospho-alpha-D-ribose 1-diphosphate + Uracil → Diphosphate + UMP | cytosol | 2.4.2.9 | upp | -
NTD2: 5'-nucleotidase (UMP) | H2O + UMP → Phosphate + Uridine | cytosol | 3.1.3.5 | yjjG or surE or ushA | -
URIK2: Uridine kinase (GTP:Uridine) | GTP + Uridine → GDP + H+ + UMP | cytosol | 2.7.1.48 | udk | -
UMPK: UMP kinase | ATP + UMP ⇌ ADP + UDP | cytosol | 2.7.4.4 | pyrH or cmk | -
XPPT: Xanthine phosphoribosyltransferase | 5-Phospho-alpha-D-ribose 1-diphosphate + Xanthine → Diphosphate + Xanthosine 5'-phosphate | cytosol | 2.4.2.8 | gpt | -
NTD10: 5'-nucleotidase (XMP) | H2O + Xanthosine 5'-phosphate → Phosphate + Xanthosine | cytosol | 3.1.3.5 | surE or ushA | -
CSND: Cytosine deaminase | Cytosine + H+ + H2O → Ammonium + Uracil | cytosol | 3.5.4.1 | tadA | -
CYTK1: Cytidylate kinase (CMP) | ATP + CMP ⇌ ADP + CDP | cytosol | 2.7.4.25 | cmk | -
NDPK3: Nucleoside-diphosphate kinase (ATP:CDP) | ATP + CDP ⇌ ADP + CTP | cytosol | 2.7.4.6 | adk or ndk | -
NTP5: Nucleoside-triphosphatase (CTP) | CTP + H2O → CDP + H+ + Phosphate | cytosol | 3.6.1.5 | rsgA | -
RNDR3: Ribonucleoside-diphosphate reductase (CDP) | CDP + Reduced thioredoxin → DCDP + H2O + Oxidized thioredoxin | cytosol | 1.17.4.1 | A6B44_RS07575 or trxA or (nrdB and nrdA) or (nrdB and nrdA and trxA) | -
CYTK2: Cytidylate kinase (dCMP) | ATP + DCMP ⇌ ADP + DCDP | cytosol | 2.7.4.25 | cmk | -
NDPK7: Nucleoside-diphosphate kinase (ATP:dCDP) | ATP + DCDP ⇌ ADP + DCTP | cytosol | 2.7.4.6 | adk or ndk | -
NTPP3: Nucleoside triphosphate pyrophosphorylase (dctp) | DCTP + H2O → DCMP + H+ + Diphosphate | cytosol | 3.6.1.65 | mazG | -
NTD3: 5'-nucleotidase (dCMP) | DCMP + H2O → Deoxycytidine + Phosphate | cytosol | 3.1.3.89 | surE or ushA | -
DCYTD: Deoxycytidine deaminase | Deoxycytidine + H+ + H2O → Deoxyuridine + Ammonium | cytosol | 3.5.4.5 | cdd | -
DURIK1: Deoxyuridine kinase (ATP:Deoxyuridine) | ATP + Deoxyuridine → ADP + DUMP + H+ | cytosol | 2.7.1.21 | A6B44_RS04725 | -
NTD1: 5'-nucleotidase (dUMP) | DUMP + H2O → Deoxyuridine + Phosphate | cytosol | 3.1.3.89 | yjjG or surE or ushA | -
TMDS: Thymidylate synthase | DUMP + 5,10-Methylenetetrahydrofolate → 7,8-Dihydrofolate + DTMP | cytosol | 2.1.1.45 | A6B44_RS08645 | -
DTMPK: DTMP kinase | ATP + DTMP ⇌ ADP + DTDP | cytosol | 2.7.4.9 | tmk | -
NDPK4: Nucleoside-diphosphate kinase (ATP:dTDP) | ATP + DTDP ⇌ ADP + DTTP | cytosol | 2.7.4.6 | adk or ndk | -
NTPP7: Nucleoside triphosphate pyrophosphorylase (dttp) | DTTP + H2O → DTMP + H+ + Diphosphate | cytosol | 3.6.1.19 | mazG | -
NTD5: 5'-nucleotidase (dTMP) | DTMP + H2O → Phosphate + Thymidine | cytosol | 3.1.3.89 | yjjG or surE or ushA | -
TMDK1: Thymidine kinase (ATP:thymidine) | ATP + Thymidine → ADP + DTMP + H+ | cytosol | 2.7.1.21 | A6B44_RS04725 | -
URIDK2r: Uridylate kinase (dUMP) | ATP + DUMP ⇌ ADP + DUDP | cytosol | 2.7.4.9 | pyrH | -
NDPK6: Nucleoside-diphosphate kinase (ATP:dUDP) | ATP + DUDP ⇌ ADP + DUTP | cytosol | 2.7.4.6 | adk or ndk | -
DUTPDP: DUTP diphosphatase | DUTP + H2O → DUMP + H+ + Diphosphate | cytosol | 3.6.1.23 | dut | -
NTPP4: Nucleoside triphosphate pyrophosphorylase (ctp) | CTP + H2O → CMP + H+ + Diphosphate | cytosol | 3.6.1.8 | mazG | -
RNTR3: Ribonucleoside triphosphate reductase  CTP | CTP + Reduced thioredoxin → DCTP + H2O + Oxidized thioredoxin | cytosol | 1.17.4.2 | nrdD | -
RNTR3c: Ribonucleoside-triphosphate reductase (CTP) (flavodoxin) | CTP + Flavodoxin (reduced) - obsolete → DCTP + H2O + Flavodoxin (oxidized) - obsolete | cytosol | - | nrdD and fldA | -
RNTR3c2: Ribonucleoside-triphosphate reductase (CTP) (flavodoxin) | CTP + 2 Flavodoxin reduced + 2 H+ → DCTP + 2 Flavodoxin semi oxidized + H2O | cytosol | - | nrdD and fldA | -
DGUNC: Diguanylate cyclase | 2 GTP → 2 Diphosphate + Cyclic diguanosine monophosphate | cytosol | - | lsrC or lsrD or A6B44_RS07445 or WP_090921279.1 or arcA | -
GTPHs: GTP amine hydrolysis (spontaneous) | GTP + H+ + H2O → Ammonium + XTP | cytosol | - | none (spontaneous) | -
NTPP11: Nucleoside triphosphate pyrophosphorylase (xtp) | H2O + XTP → H+ + Diphosphate + Xanthosine 5'-phosphate | cytosol | 3.6.1.66 | rdgB | -
LDGUNPD: Linear diguanylate phosphodiesterase | H2O + 5-Phosphoguanylyl(3->5)guanosine → 2 GMP + H+ | cytosol | - | - | -
NDPK1: Nucleoside-diphosphate kinase (ATP:GDP) | ATP + GDP ⇌ ADP + GTP | cytosol | 2.7.4.6 | adk or ndk | -
NDPK2: Nucleoside-diphosphate kinase (ATP:UDP) | ATP + UDP ⇌ ADP + UTP | cytosol | 2.7.4.6 | adk or ndk | -
NTPP8: Nucleoside triphosphate pyrophosphorylase (utp) | H2O + UTP → H+ + Diphosphate + UMP | cytosol | 3.6.1.8 | mazG | -
RNTR4: Ribonucleoside triphosphate reductase  UTP | Reduced thioredoxin + UTP → DUTP + H2O + Oxidized thioredoxin | cytosol | 1.17.4.2 | nrdD | -
RNTR4c: Ribonucleoside-triphosphate reductase (UTP) (flavodoxin) | UTP + Flavodoxin (reduced) - obsolete → DUTP + H2O + Flavodoxin (oxidized) - obsolete | cytosol | - | nrdD and fldA | -
RNTR4c2: Ribonucleoside-triphosphate reductase (UTP) (flavodoxin) | 2 Flavodoxin reduced + 2 H+ + UTP → DUTP + 2 Flavodoxin semi oxidized + H2O | cytosol | - | nrdD and fldA | -
NNATr: Nicotinate-nucleotide adenylyltransferase | ATP + H+ + Nicotinate D-ribonucleotide ⇌ Deamino-NAD+ + Diphosphate | cytosol | 2.7.7.18 | - | -
NTD10pp: 5'-nucleotidase (XMP) | H2O + Xanthosine 5'-phosphate → Phosphate + Xanthosine | periplasm | 3.1.3.5 | ushA | -
NTD11pp: 5'-nucleotidase (IMP) | H2O + IMP → Inosine + Phosphate | periplasm | 3.1.3.5 | ushA | -
NTD12pp: 5'-nucleotidase (dIMP) (periplasm) | DIMP + H2O → Deoxyinosine + Phosphate | periplasm | - | ushA | -
NTD1pp: 5'-nucleotidase (dUMP) | DUMP + H2O → Deoxyuridine + Phosphate | periplasm | 3.1.3.89 | ushA | -
NTD2pp: 5'-nucleotidase (UMP) | H2O + UMP → Phosphate + Uridine | periplasm | 3.1.3.5 | ushA | -
NTD3pp: 5'-nucleotidase (dCMP) | DCMP + H2O → Deoxycytidine + Phosphate | periplasm | 3.1.3.89 | ushA | -
NTD4: 5'-nucleotidase (CMP) | CMP + H2O → Cytidine + Phosphate | cytosol | 3.1.3.91 | surE or ushA | -
CYTD: Cytidine deaminase | Cytidine + H+ + H2O → Ammonium + Uridine | cytosol | 3.5.4.5 | cdd | -
CYTDK2: Cytidine kinase (GTP) | Cytidine + GTP → CMP + GDP + H+ | cytosol | 2.7.1.48 | udk | -
NTD4pp: 5'-nucleotidase (CMP) | CMP + H2O → Cytidine + Phosphate | periplasm | 3.1.3.91 | ushA | -
NTD5pp: 5'-nucleotidase (dTMP) | DTMP + H2O → Phosphate + Thymidine | periplasm | 3.1.3.89 | ushA | -
NTD6pp: 5'-nucleotidase (dAMP) | DAMP + H2O → Deoxyadenosine + Phosphate | periplasm | 3.1.3.89 | ushA | -
NTD7: 5'-nucleotidase (AMP) | AMP + H2O → Adenosine + Phosphate | cytosol | 3.1.3.5 | surE or ushA | -
ADNK1: Adenosine kinase | Adenosine + ATP → ADP + AMP + H+ | cytosol | 2.7.1.74 | adk | -
NTD7pp: 5'-nucleotidase (AMP) | AMP + H2O → Adenosine + Phosphate | periplasm | 3.1.3.5 | ushA | -
NTD8pp: 5'-nucleotidase (dGMP) | DGMP + H2O → Deoxyguanosine + Phosphate | periplasm | 3.1.3.89 | ushA | -
NTD9pp: 5'-nucleotidase (GMP) | GMP + H2O → Guanosine + Phosphate | periplasm | 3.1.3.5 | ushA | -
NTP3: Nucleoside-triphosphatase (GTP) | GTP + H2O → GDP + H+ + Phosphate | cytosol | 3.6.5.6 | rsgA | -
NTPP2: Nucleoside triphosphate pyrophosphorylase (gtp) | GTP + H2O → GMP + H+ + Diphosphate | cytosol | 3.6.1.8 | mazG or mutT | -
NTPP6: Nucleoside triphosphate pyrophosphorylase (atp) | ATP + H2O → AMP + H+ + Diphosphate | cytosol | 3.6.1.8 | mazG | -
NTPTP2: Nucleoside triphosphate tripolyhydrolase | GTP + H2O → Guanosine + Inorganic triphosphate | cytosol | - | A6B44_RS09365 | -
RNDR1: Ribonucleoside-diphosphate reductase (ADP) | ADP + Reduced thioredoxin → DADP + H2O + Oxidized thioredoxin | cytosol | 1.17.4.1 | A6B44_RS07575 or trxA or (nrdB and nrdA) or (nrdB and nrdA and trxA) | -
DADK: Deoxyadenylate kinase | ATP + DAMP ⇌ ADP + DADP | cytosol | 2.7.4.3 | adk or A6B44_RS04860 | -
NDPK8: Nucleoside-diphosphate kinase (ATP:dADP) | ATP + DADP ⇌ ADP + DATP | cytosol | 2.7.4.6 | adk or ndk | -
DATPHs: DATP amine hydrolysis (spontaneous) | DATP + H+ + H2O → DITP + Ammonium | cytosol | - | none (spontaneous) | -
NTPP10: Nucleoside triphosphate pyrophosphorylase (ditp) | DITP + H2O → DIMP + H+ + Diphosphate | cytosol | 3.6.1.66 | rdgB | -
NTD12: 5'-nucleotidase (dIMP) | DIMP + H2O → Deoxyinosine + Phosphate | cytosol | - | surE | -
NTPP5: Nucleoside triphosphate pyrophosphorylase (datp) | DATP + H2O → DAMP + H+ + Diphosphate | cytosol | 3.6.1.19 | mazG or nudB | -
NTD6: 5'-nucleotidase (dAMP) | DAMP + H2O → Deoxyadenosine + Phosphate | cytosol | 3.1.3.89 | surE or ushA | -
RNDR2: Ribonucleoside-diphosphate reductase (GDP) | GDP + Reduced thioredoxin → DGDP + H2O + Oxidized thioredoxin | cytosol | 1.17.4.1 | A6B44_RS07575 or trxA or (nrdB and nrdA) or (nrdB and nrdA and trxA) | -
DGK1: Deoxyguanylate kinase (dGMP:ATP) | ATP + DGMP ⇌ ADP + DGDP | cytosol | 2.7.4.8 | gmk | -
NDPK5: Nucleoside-diphosphate kinase (ATP:dGDP) | ATP + DGDP ⇌ ADP + DGTP | cytosol | 2.7.4.6 | adk or ndk | -
NTPP1: Nucleoside triphosphate pyrophosphorylase (dgtp) | DGTP + H2O → DGMP + H+ + Diphosphate | cytosol | 3.6.1.19 | mazG or mutT | -
NTD8: 5'-nucleotidase (dGMP) | DGMP + H2O → Deoxyguanosine + Phosphate | cytosol | 3.1.3.89 | surE or ushA | -
NTPTP1: Nucleoside triphosphate tripolyhydrolase | DGTP + H2O → Deoxyguanosine + Inorganic triphosphate | cytosol | 3.1.5.1 | A6B44_RS09365 | -
RNDR4: Ribonucleoside-diphosphate reductase (UDP) | Reduced thioredoxin + UDP → DUDP + H2O + Oxidized thioredoxin | cytosol | 1.17.4.1 | A6B44_RS07575 or trxA or (nrdB and nrdA) or (nrdB and nrdA and trxA) | -
RNTR1: Ribonucleoside triphosphate reductase  ATP | ATP + Reduced thioredoxin → DATP + H2O + Oxidized thioredoxin | cytosol | 1.17.4.2 | nrdD | -
RNTR1c: Ribonucleoside-triphosphate reductase (ATP) (flavodoxin) | ATP + Flavodoxin (reduced) - obsolete → DATP + H2O + Flavodoxin (oxidized) - obsolete | cytosol | - | nrdD and fldA | -
RNTR1c2: Ribonucleoside-triphosphate reductase (ATP) (flavodoxin) | ATP + 2 Flavodoxin reduced + 2 H+ → DATP + 2 Flavodoxin semi oxidized + H2O | cytosol | - | nrdD and fldA | -
RNTR2: Ribonucleoside triphosphate reductase  GTP | GTP + Reduced thioredoxin → DGTP + H2O + Oxidized thioredoxin | cytosol | 1.17.4.2 | nrdD | -
RNTR2c: Ribonucleoside-triphosphate reductase (GTP) (flavodoxin) | GTP + Flavodoxin (reduced) - obsolete → DGTP + H2O + Flavodoxin (oxidized) - obsolete | cytosol | - | nrdD and fldA | -
RNTR2c2: Ribonucleoside-triphosphate reductase (GTP) (flavodoxin) | 2 Flavodoxin reduced + GTP + 2 H+ → DGTP + 2 Flavodoxin semi oxidized + H2O | cytosol | - | nrdD and fldA | -